(R)-pantothenate biosynthesis in Pseudaminobacter salicylatoxidans

Class: Cofactor biosynthesis. Proteins placed by automatic annotation (unreviewed entries).

Sub-pathway: (R)-pantoate from 3-methyl-2-oxobutanoate
Step 1 of 2: 3-methyl-2-oxobutanoate hydroxymethyltransferase (EC 2.1.2.11). Genes: panB (C7441_101178, A0A316C9X2)
  (6R)-5,10-methylene-5,6,7,8-tetrahydrofolate + 3-methyl-2-oxobutanoate + H2O = 2-dehydropantoate + (6S)-5,6,7,8-tetrahydrofolate [RHEA:11824]
Step 2 of 2: 2-dehydropantoate 2-reductase (EC 1.1.1.169). Genes: C7441_108190 (A0A316C495)
  (R)-pantoate + NADP(+) = 2-dehydropantoate + NADPH + H(+) [RHEA:16233]

Sub-pathway: (R)-pantothenate from (R)-pantoate and beta-alanine
Step 1 of 1: pantoate--beta-alanine ligase (AMP-forming) (EC 6.3.2.1). Genes: panC (C7441_101179, A0A316C936)
  (R)-pantoate + beta-alanine + ATP = (R)-pantothenate + AMP + diphosphate + H(+) [RHEA:10912]
